Pathway: Mycolic acid biosynthesis - Sphingomonas aerolata
KEGG pathway saer00074
Organism: Sphingomonas aerolata (Prokaryotes > Bacteria > Alphaproteobacteria > Sphingomonas)
Genes are placed on KEGG's reference pathway by orthology. The organism may not use every step.
Class: Metabolism > Lipid metabolism

Mycolic acids are alpha-alkyl, beta-hydroxy long-chain fatty acids, which are essential components of the cell walls of mycobacteria and related bacteria such as Nocardia and Rhodococcus. The structures of mycolic acids are composed of a meromycolic chain and an alpha-branch. Functional groups and carbon chain lengths vary depending on the genus, species and strain levels of bacteria. Corynebacteria also synthesize mycolic acids, called corynomycolic acids, which are shorter and less modified than mycobacterial mycolic acids. In mycobacteria, the biosynthetic pathway starts with de novo synthesis and elongation of fatty acids by FAS I and FAS II, respectively. FAS II products undergo further elongation, desaturation and modification to produce meromycolic acids, while carboxylation of very-long-chain acyl-CoA further elongated by FAS I yields carboxyacyl-CoA (alpha-branch). Mycolic beta-ketoester formed by condensation of the activated meromycolic chain and the carboxylated acyl chain, upon reduction, leads to the mature mycolate, TMM (trehalose monomycolate). Mycolyltransferase (Ag85) then catalyzes the transfer of a mycolate from TMM to the cell wall arabinogalactan and to other TMMs to form mAGP and TDM (trehalose dimycolate), respectively.

[Reactions]
* Malonyl-CoA + Acyl-carrier protein => Malonyl-[acyl-carrier protein]. Malonyl-CoA + Acyl-carrier protein <=> CoA + Malonyl-[acyl-carrier protein] (R01626, EC 2.3.1.39). Catalysed by [acyl-carrier-protein] S-malonyltransferase: NEF64_09900, fabD (NEF64_12715).
* Apo-[acyl-carrier protein] => Acyl-carrier protein. CoA + Apo-[acyl-carrier protein] <=> Adenosine 3',5'-bisphosphate + Acyl-carrier protein (R01625, EC 2.7.8.7). Catalysed by holo-[acyl-carrier protein] synthase: acpS (NEF64_03165).

[Compounds on the reference map, across all species]
Acetyl-CoA; D-Glucose; Malonyl-CoA; Acyl-carrier protein; alpha,alpha-Trehalose; Malonyl-[acyl-carrier protein]; Long-chain acyl-CoA; Apo-[acyl-carrier protein]; Long-chain acyl-[acyl-carrier protein]; Very-long-chain acyl-CoA; Glucose monomycolate; Very-long-chain alpha-carboxyacyl-CoA; Long-chain 3-oxoacyl-[acyl-carrier protein]; Long-chain (3R)-3-hydroxyacyl-[acyl-carrier protein]; Long-chain trans-2-enoyl-[acyl-carrier protein]; Very-long-chain acyl-[acyl-carrier protein]; Very-long-chain 3-oxoacyl-[acyl-carrier protein]; Very-long-chain (3R)-3-hydroxyacyl-[acyl-carrier protein]; Very-long-chain trans-2-enoyl-[acyl-carrier protein]; Ultra-long-chain mono-unsaturated acyl-[acyl-carrier protein]; Ultra-long-chain mono-unsaturated 3-oxo-fatty acyl-[acyl-carrier protein]; Ultra-long-chain mono-unsaturated (3R)-3-hydroxyacyl-[acyl-carrier protein]; Ultra-long-chain mono-unsaturated trans-2-enoyl-[acyl-carrier protein]; Ultra-long-chain di-unsaturated acyl-[acyl-carrier protein]; Ultra-long-chain di-unsaturated 3-oxo-fatty acyl-[acyl-carrier protein]; Ultra-long-chain di-unsaturated (3R)-3-hydroxyacyl-[acyl-carrier protein]; Ultra-long-chain di-unsaturated trans-2-enoyl-[acyl-carrier protein]; Meromycolic acid; Meromycoloyl-[acp Pks13]; Trehalose mycolic-beta-ketoester; Trehalose monomycolate; Trehalose dimycolate; Mycolic acid; mAGP

[Related pathways]
* Fatty acid biosynthesis; Starch and sucrose metabolism
